Organism: Synechocystis sp. PCC 6803

Inferred computationally, by protein orthology, from the curated rice pathway; names of forms and residue numbers follow that pathway's proteins.

Steps:

Step 1. expression of LOS2 homolog
Outputs: LOS2 homolog (eno)
Takes place in: nucleoplasm

Members (1): eno

Name of the pathway: Response to cold temperature
Plant Reactome R-SPC-8879007; GO: response to cold (GO:0009409)

Parent pathway: Responses to stimuli: abiotic stimuli and stresses